Transferases: glycosyltransferases (EC 2.4) in the metabolic network rhea_SCHMA of Schistosoma mansoni (Blood fluke)

- hypoxanthine phosphoribosyltransferase: GMP + diphosphate <=> 5-phospho-alpha-D-ribose 1-diphosphate + guanine [generic compartment 1]. Genes: HGPRT. EC 2.4.2.8
- hypoxanthine phosphoribosyltransferase: IMP + diphosphate <=> 5-phospho-alpha-D-ribose 1-diphosphate + hypoxanthine [generic compartment 1]. Genes: HGPRT. EC 2.4.2.8
- uridine phosphorylase: uridine + phosphate <=> alpha-D-ribose 1-phosphate + uracil [generic compartment 1]. Genes: Smp_082430. EC 2.4.2.3
